A KEGG organism pathway
Organism: Thalassomonas haliotis (Prokaryotes > Bacteria > other Gammaproteobacteria > Thalassomonas)
Projected from a reference pathway through KEGG orthologs, so not all of it need apply to this organism.

Reaction sequence 1
1) Acetyl-CoA <=> Acetyl phosphate. Acetyl-CoA + Orthophosphate <=> CoA + Acetyl phosphate (R00230, EC 2.3.1.8). Catalysed by phosphate acetyltransferase: pta (H3N35_15705).
2) Acetyl phosphate <=> Acetate. ATP + Acetate <=> ADP + Acetyl phosphate (R00315, EC 2.7.2.1). Catalysed by acetate kinase: H3N35_15700.

Reaction sequence 2 (genes listed for only part of it)
1) Acetyl-CoA => Pyruvate. Reaction R01196 or R10866. No gene is listed for this step.
2) Pyruvate => Phosphoenolpyruvate. ATP + Pyruvate + H2O <=> AMP + Phosphoenolpyruvate + Orthophosphate (R00199, EC 2.7.9.2). Catalysed by pyruvate, water dikinase: ppsA (H3N35_14325).
3) Phosphoenolpyruvate => Oxaloacetate. Reaction R00345. No gene is listed for this step.
4) Oxaloacetate => (S)-Malate. (S)-Malate + NAD+ <=> Oxaloacetate + NADH + H+ (R00342, EC 1.1.1.37). Catalysed by malate dehydrogenase: mdh (H3N35_02425).
5) (S)-Malate <=> Fumarate. (S)-Malate <=> Fumarate + H2O (R01082, EC 4.2.1.2). Catalysed by fumarate hydratase, class I: H3N35_17510; fumarate hydratase, class II: fumC (H3N35_17360).
6) Fumarate <=> Succinate. Quinone + Succinate <=> Hydroquinone + Fumarate (R02164, EC 1.3.5.1). Catalysed by succinate dehydrogenase flavoprotein subunit: sdhA (H3N35_18830); succinate dehydrogenase iron-sulfur subunit: H3N35_18825; succinate dehydrogenase cytochrome b subunit: sdhC (H3N35_18840); succinate dehydrogenase membrane anchor subunit: sdhD (H3N35_18835).
7) Succinate => Succinyl-CoA. ATP + Succinate + CoA <=> ADP + Orthophosphate + Succinyl-CoA (R00405, EC 6.2.1.5). Catalysed by succinyl-CoA synthetase alpha subunit: sucD (H3N35_18805); succinyl-CoA synthetase beta subunit: sucC (H3N35_18810).
8) Succinyl-CoA => 2-Oxoglutarate. Reaction R01197. No gene is listed for this step.
9) 2-Oxoglutarate => Isocitrate. Isocitrate + NADP+ <=> 2-Oxoglutarate + CO2 + NADPH + H+ (R00267, EC 1.1.1.42). Catalysed by isocitrate dehydrogenase: icd (H3N35_14140), H3N35_14145.
10) Isocitrate => cis-Aconitate. Isocitrate <=> cis-Aconitate + H2O (R01900, EC 4.2.1.3). Catalysed by aconitate hydratase 2 / 2-methylisocitrate dehydratase: acnB (H3N35_23765).
11) cis-Aconitate => Citrate. Citrate <=> cis-Aconitate + H2O (R01325, EC 4.2.1.3). Catalysed by aconitate hydratase 2 / 2-methylisocitrate dehydratase: acnB.
12) Citrate => (3S)-Citryl-CoA. Reaction R01322. No gene is listed for this step.
13) (3S)-Citryl-CoA => Oxaloacetate + Acetyl-CoA. Reaction R00354. No gene is listed for this step.

Further reactions
- Acetyl-CoA => Malonyl-CoA. ATP + Acetyl-CoA + HCO3- <=> ADP + Orthophosphate + Malonyl-CoA (R00742, EC 6.4.1.2). Catalysed by acetyl-CoA carboxylase, biotin carboxylase subunit: accC (H3N35_22710); acetyl-CoA carboxylase carboxyl transferase subunit alpha: accA (H3N35_19410); acetyl-CoA carboxylase carboxyl transferase subunit beta: H3N35_09310; acetyl-CoA carboxylase biotin carboxyl carrier protein: H3N35_22705.
- Acetoacetyl-CoA => Acetyl-CoA. 2 Acetyl-CoA <=> CoA + Acetoacetyl-CoA (R00238, EC 2.3.1.9). Catalysed by acetyl-CoA C-acetyltransferase: H3N35_08835, H3N35_16620.
- 10-Formyltetrahydrofolate => 5,10-Methenyltetrahydrofolate. 5,10-Methenyltetrahydrofolate + H2O <=> 10-Formyltetrahydrofolate + H+ (R01655, EC 3.5.4.9). Catalysed by methylenetetrahydrofolate dehydrogenase (NADP+) / methenyltetrahydrofolate cyclohydrolase: folD (H3N35_09375), folD (H3N35_25010).
- 5,10-Methenyltetrahydrofolate => 5,10-Methylenetetrahydrofolate. 5,10-Methylenetetrahydrofolate + NADP+ <=> 5,10-Methenyltetrahydrofolate + NADPH (R01220, EC 1.5.1.5). Catalysed by methylenetetrahydrofolate dehydrogenase (NADP+) / methenyltetrahydrofolate cyclohydrolase: folD.
- 5,10-Methylenetetrahydrofolate => 5-Methyltetrahydrofolate. 5-Methyltetrahydrofolate + NAD+ <=> 5,10-Methylenetetrahydrofolate + NADH + H+ (R07168, EC 1.5.1.54). Catalysed by methylenetetrahydrofolate reductase (NADH): metF (H3N35_03105).
- Acetate => Acetyl-CoA. ATP + Acetate + CoA <=> AMP + Diphosphate + Acetyl-CoA (R00235, EC 6.2.1.1). Catalysed by acetyl-CoA synthetase: acs (H3N35_02745), acs (H3N35_05610).

This pathway is Carbon fixation pathways in prokaryotes - Thalassomonas haliotis.
KEGG pathway that00720
Class: Metabolism > Energy metabolism

Carbon fixation is an important pathway for autotrophs living in various environments. Plants and cyanobacteria fix CO2 as organic compounds using solar energy mainly by the reductive pentose phosphate cycle (also called Calvin cycle, Calvin-Benson cycle, or Calvin-Benson-Bassham cycle). There are, at least, five additional carbon fixation pathways known to exist in autotrophic bacteria and archaea, which differ in reducing compounds, energy source, and oxygen sensitivity of enzymes. (i) The reductive citric acid cycle (Arnon-Buchanan cycle) is found in microaerophiles and anaerobes, such as green sulfur bacteria. In one complete turn of this cycle, four molecules of CO2 are fixed by the enzymes that are sensitive to oxygen, resulting in the production of one molecule of oxaloacetate, which is itself an intermediate of the cycle. (ii) The reductive acetyl-CoA pathway (Wood-Ljungdahl pathway) is found in strictly anaerobic bacteria and archaea (Proteobacteria, Planctomycetes, Spirochaetes, and Euryarchaeota), some of which are methane-forming. A bifunctional enzyme, carbon monoxide dehydrogenase/acetyl-CoA synthase, catalyzes the reactions from CO2 to CO and from CO2 to a methyl group, and then to generate acetyl-CoA. (iii) The 3-hydroxypropionate bicycle is found in some green non-sulphur bacteria of the family Chloroflexaceae. In one complete turn of this bicycle, three molecules of bicarbonate are converted into one molecule of pyruvate. In addition, this bicycle provides the secondary benefit of useful intermediates for biosynthesis: acetyl-CoA, glyoxylate, and succinyl-CoA. (iv) The hydroxypropionate-hydroxybutyrate cycle is found in aerobic Crenarchaeota, Acidianus, Metallosphaera, and Sulfolobales. Some of the intermediates and the carboxylation reactions are the same as in the 3-hydroxypropionate bicycle. One complete turn of this cycle generates two molecules of acetyl-CoA, one of which is reutilized in the the cycle and the other is removed for cell material biosynthesis. (v) The dicarboxylate-hydroxybutyrate cycle was named after its intermediates: succinate (a kind of dicarboxylate) and hydroxybutyrate. This cycle has been found only in Ignicoccus hospitals, a strictly anaerobic hyperthermophilic archaea. Recent genome study suggests that this cycle may exist in Desulfurococcales (to which Ignicoccus belongs) and Thermoproteales (a taxon close to the origin of archaea). The first half of the cycle, from acetyl-CoA to succinate-CoA, corresponds to the reductive citric acid cycle and the latter half of the cycle, from succinate-CoA to two molecules of acetyl-CoA, corresponds to the hydroxypropionate-hydroxybutyrate cycle.

Modules complete in this genome
- Phosphate acetyltransferase-acetate kinase pathway, acetyl-CoA => acetate (M00579)
